Pathway: Pantothenate and CoA biosynthesis - Nocardioides mesophilus
KEGG pathway nmes00770
Organism: Nocardioides mesophilus (Prokaryotes > Bacteria > Actinomycetota > Nocardioides)
Genes are placed on KEGG's reference pathway by orthology. The organism may not use every step.
Class: Metabolism > Metabolism of cofactors and vitamins

[Coenzyme A biosynthesis, pantothenate => CoA (module M00120, complete in this genome)]
(1) Pantothenate => D-4'-Phosphopantothenate. ATP + Pantothenate <=> ADP + D-4'-Phosphopantothenate (R03018, EC 2.7.1.33). Catalysed by type I pantothenate kinase: H9L09_12650.
(2) D-4'-Phosphopantothenate => (R)-4'-Phosphopantothenoyl-L-cysteine. CTP + D-4'-Phosphopantothenate + L-Cysteine <=> CMP + Diphosphate + (R)-4'-Phosphopantothenoyl-L-cysteine (R04231, EC 6.3.2.5). Catalysed by phosphopantothenoylcysteine decarboxylase / phosphopantothenate---cysteine ligase: coaBC (H9L09_19220).
(3) (R)-4'-Phosphopantothenoyl-L-cysteine => Pantetheine 4'-phosphate. (R)-4'-Phosphopantothenoyl-L-cysteine <=> Pantetheine 4'-phosphate + CO2 (R03269, EC 4.1.1.36). Catalysed by phosphopantothenoylcysteine decarboxylase / phosphopantothenate---cysteine ligase: coaBC.
(4) Pantetheine 4'-phosphate <=> Dephospho-CoA. ATP + Pantetheine 4'-phosphate <=> Diphosphate + Dephospho-CoA (R03035, EC 2.7.7.3). Catalysed by pantetheine-phosphate adenylyltransferase: coaD (H9L09_16565).
(5) Dephospho-CoA => CoA. ATP + Dephospho-CoA <=> ADP + CoA (R00130, EC 2.7.1.24). Catalysed by dephospho-CoA kinase: H9L09_00450.

[Further reactions]
* 3-Methyl-2-oxobutanoic acid => 2-Dehydropantoate. 5,10-Methylenetetrahydrofolate + 3-Methyl-2-oxobutanoic acid + H2O <=> Tetrahydrofolate + 2-Dehydropantoate (R01226, EC 2.1.2.11). Catalysed by 3-methyl-2-oxobutanoate hydroxymethyltransferase: panB (H9L09_01885).
* L-Valine <=> 3-Methyl-2-oxobutanoic acid. L-Valine + 2-Oxoglutarate <=> 3-Methyl-2-oxobutanoic acid + L-Glutamate (R01214, EC 2.6.1.42). Catalysed by branched-chain amino acid aminotransferase: H9L09_16375, H9L09_18850, H9L09_19100.
* 3-Aminopropanal => beta-Alanine. 3-Aminopropanal + NAD+ + H2O <=> beta-Alanine + NADH + H+ (R00904, EC 1.2.1.3). Catalysed by aldehyde dehydrogenase (NAD+): H9L09_04530, H9L09_18035.
* CoA + Apo-[acyl-carrier protein] => Acyl-carrier protein + Adenosine 3',5'-bisphosphate. CoA + Apo-[acyl-carrier protein] <=> Adenosine 3',5'-bisphosphate + Acyl-carrier protein (R01625, EC 2.7.8.7). Catalysed by holo-[acyl-carrier protein] synthase: H9L09_12660.
* Pyruvate => (S)-2-Acetolactate. (S)-2-Acetolactate + CO2 <=> 2 Pyruvate (R00226, EC 2.2.1.6). Catalysed by acetolactate synthase I/II/III large subunit: H9L09_16320; acetolactate synthase I/III small subunit: ilvN (H9L09_16325).
* (S)-2-Acetolactate => (R)-2,3-Dihydroxy-3-methylbutanoate. (R)-2,3-Dihydroxy-3-methylbutanoate + NADP+ <=> (S)-2-Acetolactate + NADPH + H+ (R04439, EC 1.1.1.86). Catalysed by ketol-acid reductoisomerase: ilvC (H9L09_16330).
* 3-Ureidopropionate => beta-Alanine. 3-Ureidopropionate + H2O <=> beta-Alanine + CO2 + Ammonia (R00905, EC 3.5.1.6). Catalysed by beta-ureidopropionase / N-carbamoyl-L-amino-acid hydrolase: H9L09_07720.
* Pantetheine => Pantetheine 4'-phosphate. ATP + Pantetheine <=> ADP + Pantetheine 4'-phosphate (R02971, EC 2.7.1.33). Catalysed by type I pantothenate kinase: H9L09_12650.
* N-((R)-Pantothenoyl)-L-cysteine => (R)-4'-Phosphopantothenoyl-L-cysteine. ATP + N-((R)-Pantothenoyl)-L-cysteine <=> ADP + (R)-4'-Phosphopantothenoyl-L-cysteine (R04391, EC 2.7.1.33). Catalysed by type I pantothenate kinase: H9L09_12650.

[Modules complete in this genome]
* Coenzyme A biosynthesis, pantothenate => CoA (M00120)
